CDP-diacylglycerol biosynthesis in Brevundimonas bullata

Class: Phospholipid metabolism. Proteins placed by automatic annotation (unreviewed entries).

Sub-pathway: CDP-diacylglycerol from sn-glycerol 3-phosphate
Step 3 of 3: phosphatidate cytidylyltransferase (EC 2.7.7.41). Genes: HNP32_001583 (A0A7W7INZ6)
  a 1,2-diacyl-sn-glycero-3-phosphate + CTP + H(+) = a CDP-1,2-diacyl-sn-glycerol + diphosphate [RHEA:16229]
